Protein glycosylation in Drepanopeziza brunnea f. sp. 'multigermtubi' MB_m1

Class: Protein modification. Proteins placed by automatic annotation (unreviewed entries).

Member: UDP-N-acetylglucosamine--dolichyl-phosphate N-acetylglucosaminephosphotransferase (EC 2.7.8.15). Genes: MBM_06611 (K1WDB0)
  a di-trans,poly-cis-dolichyl phosphate + UDP-N-acetyl-alpha-D-glucosamine = an N-acetyl-alpha-D-glucosaminyl-diphospho-di-trans,poly-cis-dolichol + UMP [RHEA:13289]
Member: dolichyldiphosphatase (EC 3.6.1.43). Genes: MBM_05664 (K1WFU5)
  a di-trans,poly-cis-dolichyl diphosphate + H2O = a di-trans,poly-cis-dolichyl phosphate + phosphate + H(+) [RHEA:14385]
Member: dolichyl-phosphate-mannose--protein mannosyltransferase (EC 2.4.1.109). Genes: MBM_02274 (K1X219)
  a di-trans,poly-cis-dolichyl beta-D-mannosyl phosphate + L-seryl-[protein] = 3-O-(alpha-D-mannosyl)-L-seryl-[protein] + a di-trans,poly-cis-dolichyl phosphate + H(+) [RHEA:17377]
  a di-trans,poly-cis-dolichyl beta-D-mannosyl phosphate + L-threonyl-[protein] = 3-O-(alpha-D-mannosyl)-L-threonyl-[protein] + a di-trans,poly-cis-dolichyl phosphate + H(+) [RHEA:53396]
Member: dolichyl-phosphate beta-D-mannosyltransferase (EC 2.4.1.83). Genes: MBM_08695 (K1WLU3)
  a di-trans,poly-cis-dolichyl phosphate + GDP-alpha-D-mannose = a di-trans,poly-cis-dolichyl beta-D-mannosyl phosphate + GDP [RHEA:21184]
Member: dolichyl-diphosphooligosaccharide--protein glycotransferase (EC 2.4.99.18). Genes: MBM_00171 (K1XK95)
  a di-trans,poly-cis-dolichyl diphosphooligosaccharide + L-asparaginyl-[protein] = N(4)-(oligosaccharide-(1->4)-N-acetyl-beta-D-glucosaminyl-(1->4)-N-acetyl-beta-D-glucosaminyl)-L-asparaginyl-[protein] + a di-trans,poly-cis-dolichyl diphosphate + H(+) [RHEA:22980]
Member: GDP-Man:Man2GlcNAc2-PP-dolichol alpha-1,6-mannosyltransferase (EC 2.4.1.257); GDP-Man:Man1GlcNAc2-PP-dolichol alpha-1,3-mannosyltransferase (EC 2.4.1.132). Genes: MBM_06396 (K1WCV3)
  an alpha-D-Man-(1->3)-beta-D-Man-(1->4)-beta-D-GlcNAc-(1->4)-alpha-D-GlcNAc-diphospho-di-trans,poly-cis-dolichol + GDP-alpha-D-mannose = an alpha-D-Man-(1->3)-[alpha-D-Man-(1->6)]-beta-D-Man-(1->4)-beta-D-GlcNAc-(1->4)-alpha-D-GlcNAc-diphospho-di-trans,poly-cis-dolichol + GDP + H(+) [RHEA:29519]
  a beta-D-Man-(1->4)-beta-D-GlcNAc-(1->4)-alpha-D-GlcNAc-diphospho-di-trans,poly-cis-dolichol + GDP-alpha-D-mannose = an alpha-D-Man-(1->3)-beta-D-Man-(1->4)-beta-D-GlcNAc-(1->4)-alpha-D-GlcNAc-diphospho-di-trans,poly-cis-dolichol + GDP + H(+) [RHEA:29515]
Member: GDP-Man:Man3GlcNAc2-PP-dolichol alpha-1,2-mannosyltransferase (EC 2.4.1.131). Genes: MBM_04997 (K1X792)
  an alpha-D-Man-(1->3)-[alpha-D-Man-(1->6)]-beta-D-Man-(1->4)-beta-D-GlcNAc-(1->4)-alpha-D-GlcNAc-diphospho-di-trans,poly-cis-dolichol + 2 GDP-alpha-D-mannose = an alpha-D-Man-(1->2)-alpha-D-Man-(1->2)-alpha-D-Man-(1->3)-[alpha-D-Man-(1->6)]-beta-D-Man-(1->4)-beta-D-GlcNAc-(1->4)-alpha-D-GlcNAc-diphospho-di-trans,poly-cis-dolichol + 2 GDP + 2 H(+) [RHEA:29523]
Member: dolichyl-P-Man:Man5GlcNAc2-PP-dolichol alpha-1,3-mannosyltransferase (EC 2.4.1.258). Genes: MBM_00831 (K1XMH6)
  an alpha-D-Man-(1->2)-alpha-D-Man-(1->2)-alpha-D-Man-(1->3)-[alpha-D-Man-(1->6)]-beta-D-Man-(1->4)-beta-D-GlcNAc-(1->4)-alpha-D-GlcNAc-diphospho-di-trans,poly-cis-dolichol + a di-trans,poly-cis-dolichyl beta-D-mannosyl phosphate = an alpha-D-Man-(1->2)-alpha-D-Man-(1->2)-alpha-D-Man-(1->3)-[alpha-D-Man-(1->3)-alpha-D-Man-(1->6)]-beta-D-Man-(1->4)-beta-D-GlcNAc-(1->4)-alpha-D-GlcNAc-diphospho-di-trans,poly-cis-dolichol + a di-trans,poly-cis-dolichyl phosphate + H(+) [RHEA:29527]
Member: dolichyl-P-Man:Man7GlcNAc2-PP-dolichol alpha-1,6-mannosyltransferase (EC 2.4.1.260). Genes: MBM_02529 (K1X2Q3)
  an alpha-D-Man-(1->2)-alpha-D-Man-(1->2)-alpha-D-Man-(1->3)-[alpha-D-Man-(1->2)-alpha-D-Man-(1->3)-alpha-D-Man-(1->6)]-beta-D-Man-(1->4)-beta-D-GlcNAc-(1->4)-alpha-D-GlcNAc-diphospho-di-trans,poly-cis-dolichol + a di-trans,poly-cis-dolichyl beta-D-mannosyl phosphate = an alpha-D-Man-(1->2)-alpha-D-Man-(1->2)-alpha-D-Man-(1->3)-[alpha-D-Man-(1->2)-alpha-D-Man-(1->3)-[alpha-D-Man-(1->6)]-alpha-D-Man-(1->6)]-beta-D-Man-(1->4)-beta-D-GlcNAc-(1->4)-alpha-D-GlcNAc-diphospho-di-trans,poly-cis-dolichol + a di-trans,poly-cis-dolichyl phosphate + H(+) [RHEA:29535]
Member: dolichyl-P-Glc:Glc2Man9GlcNAc2-PP-dolichol alpha-1,2-glucosyltransferase (EC 2.4.1.256). Genes: MBM_06558 (K1WSG6)
  an alpha-D-Glc-(1->3)-alpha-D-Glc-(1->3)-alpha-D-Man-(1->2)-alpha-D-Man-(1->2)-alpha-D-Man-(1->3)-[alpha-D-Man-(1->2)-alpha-D-Man-(1->3)-[alpha-D-Man-(1->2)-alpha-D-Man-(1->6)]-alpha-D-Man-(1->6)]-beta-D-Man-(1->4)-beta-D-GlcNAc-(1->4)-alpha-D-GlcNAc-diphospho-di-trans,poly-cis-dolichol + a di-trans,poly-cis-dolichyl beta-D-glucosyl phosphate = a alpha-D-Glc-(1->2)-alpha-D-Glc-(1->3)-alpha-D-Glc-(1->3)-alpha-D-Man-(1->2)-alpha-D-Man-(1->2)-alpha-D-Man-(1->3)-[alpha-D-Man-(1->2)-alpha-D-Man-(1->3)-[alpha-D-Man-(1->2)-alpha-D-Man-(1->6)]-alpha-D-Man-(1->6)]-beta-D-Man-(1->4)-beta-D-GlcNAc-(1->4)-alpha-D-GlcNAc-diphospho-di-trans,poly-cis-dolichol + a di-trans,poly-cis-dolichyl phosphate + H(+) [RHEA:29543]
Member: dolichyl-P-Glc:Glc1Man9GlcNAc2-PP-dolichol alpha-1,3-glucosyltransferase (EC 2.4.1.265). Genes: MBM_03351 (K1XC57)
  an alpha-D-Glc-(1->3)-alpha-D-Man-(1->2)-alpha-D-Man-(1->2)-alpha-D-Man-(1->3)-[alpha-D-Man-(1->2)-alpha-D-Man-(1->3)-[alpha-D-Man-(1->2)-alpha-D-Man-(1->6)]-alpha-D-Man-(1->6)]-beta-D-Man-(1->4)-beta-D-GlcNAc-(1->4)-alpha-D-GlcNAc-diphospho-di-trans,poly-cis-dolichol + a di-trans,poly-cis-dolichyl beta-D-glucosyl phosphate = an alpha-D-Glc-(1->3)-alpha-D-Glc-(1->3)-alpha-D-Man-(1->2)-alpha-D-Man-(1->2)-alpha-D-Man-(1->3)-[alpha-D-Man-(1->2)-alpha-D-Man-(1->3)-[alpha-D-Man-(1->2)-alpha-D-Man-(1->6)]-alpha-D-Man-(1->6)]-beta-D-Man-(1->4)-beta-D-GlcNAc-(1->4)-alpha-D-GlcNAc-diphospho-di-trans,poly-cis-dolichol + a di-trans,poly-cis-dolichyl phosphate + H(+) [RHEA:31307]
Member: ditrans,polycis-polyprenyl diphosphate synthase [(2E,6E)-farnesyl diphosphate specific] (EC 2.5.1.87). Genes: MBM_05324 (K1WGZ5)
  n isopentenyl diphosphate + (2E,6E)-farnesyl diphosphate = a di-trans,poly-cis-polyprenyl diphosphate + n diphosphate [RHEA:53008]
Member: dolichyl-phosphate-mannose--protein mannosyltransferase (EC 2.4.1.109). Genes: MBM_02238 (K1X196), MBM_00590 (K1X8U5)
  a di-trans,poly-cis-dolichyl beta-D-mannosyl phosphate + L-threonyl-[protein] = 3-O-(alpha-D-mannosyl)-L-threonyl-[protein] + a di-trans,poly-cis-dolichyl phosphate + H(+) [RHEA:53396]
  a di-trans,poly-cis-dolichyl beta-D-mannosyl phosphate + L-seryl-[protein] = 3-O-(alpha-D-mannosyl)-L-seryl-[protein] + a di-trans,poly-cis-dolichyl phosphate + H(+) [RHEA:17377]
Member: mannosyl-oligosaccharide 1,2-alpha-mannosidase (EC 3.2.1.113). Genes: MBM_06132 (K1XSJ3)
  N(4)-(alpha-D-Man-(1->2)-alpha-D-Man-(1->2)-alpha-D-Man-(1->3)-[alpha-D-Man-(1->2)-alpha-D-Man-(1->3)-[alpha-D-Man-(1->2)-alpha-D-Man-(1->6)]-alpha-D-Man-(1->6)]-beta-D-Man-(1->4)-beta-D-GlcNAc-(1->4)-beta-D-GlcNAc)-L-asparaginyl-[protein] (N-glucan mannose isomer 9A1,2,3B1,2,3) + 4 H2O = N(4)-(alpha-D-Man-(1->3)-[alpha-D-Man-(1->3)-[alpha-D-Man-(1->6)]-alpha-D-Man-(1->6)]-beta-D-Man-(1->4)-beta-D-GlcNAc-(1->4)-beta-D-GlcNAc)-L-asparaginyl-[protein] (N-glucan mannose isomer 5A1,2) + 4 beta-D-mannose [RHEA:56008]
  N(4)-(alpha-D-Man-(1->2)-alpha-D-Man-(1->2)-alpha-D-Man-(1->3)-[alpha-D-Man-(1->3)-[alpha-D-Man-(1->2)-alpha-D-Man-(1->6)]-alpha-D-Man-(1->6)]-beta-D-Man-(1->4)-beta-D-GlcNAc-(1->4)-beta-D-GlcNAc)-L-asparaginyl-[protein] (N-glucan mannose isomer 8A1,2,3B1,3) + 3 H2O = N(4)-(alpha-D-Man-(1->3)-[alpha-D-Man-(1->3)-[alpha-D-Man-(1->6)]-alpha-D-Man-(1->6)]-beta-D-Man-(1->4)-beta-D-GlcNAc-(1->4)-beta-D-GlcNAc)-L-asparaginyl-[protein] (N-glucan mannose isomer 5A1,2) + 3 beta-D-mannose [RHEA:56028]
Member: polyprenal reductase (EC 1.3.1.94). Genes: MBM_01200 (K1XIF9)
  a di-trans,poly-cis-dolichal + NADP(+) = a di-trans,poly-cis-polyprenal + NADPH + H(+) [RHEA:80727]
Other members. Genes: MBM_09895 (K1W4Q1), MBM_09645 (K1WH88), MBM_03892 (K1WKB4), MBM_03142 (K1WMG2), MBM_02452 (K1WNI2), MBM_02202 (K1WRH5), MBM_08486 (K1WXN4), MBM_02909 (K1X126), MBM_06734 (K1X2E3), MBM_02135 (K1XHF8), MBM_00896 (K1XMN0), MBM_07454 (K1XP28), MBM_00132 (K1Y783), MBM_00292 (K1Y7V9)
